Glycerophospholipid metabolism in Bacteroides paurosaccharolyticus JCM 15092
Subsystem of EMBL GEMs Bacteroides paurosaccharolyticus JCM 15092, a genome-scale metabolic model of Bacteroides paurosaccharolyticus JCM 15092. It holds 86 reactions and 6 genes.
The model file names no subsystems; reactions are grouped by the subsystem or pathway that their identifiers have in BiGG, VMH, KEGG or MetaCyc, so a group may be only a fragment of its pathway.

1. 2-acyl-glycerophospho-glycerol acyltransferase (n-C16:1) (2AGPGAT161)
   2-Acyl-sn-glycero-3-phosphoglycerol (n-C16:1) + ATP + Hexadecenoate (n-C16:1) → AMP + Phosphatidylglycerol (dihexadec-9-enoyl, n-C16:1) + Diphosphate  (cytosol)
   Genes: WP_024993381.1

2. Diacylglycerol kinase (n-C12:0) (DAGK120)
   1,2-Diacyl-sn-glycerol (didodecanoyl, n-C12:0) + ATP → ADP + H+ + 1,2-didodecanoyl-sn-glycerol 3-phosphate  (cytosol)
   Genes: WP_024993481.1

3. CDP-diacylglycerol synthetase (n-C12:0) (DASYN120), EC 2.7.7.41
   CTP + H+ + 1,2-didodecanoyl-sn-glycerol 3-phosphate → CDP-1,2-didodecanoylglycerol + Diphosphate  (cytosol)
   Genes: WP_024993645.1

4. Phosphatidylserine syntase (n-C12:0) (PSSA120), EC 2.7.8.8
   CDP-1,2-didodecanoylglycerol + L-Serine → CMP + H+ + Phosphatidylserine (didodecanoyl, n-C12:0)  (cytosol)
   Genes: WP_024994319.1

5. Phosphatidylserine decarboxylase (n-C12:0) (PSD120), EC 4.1.1.65
   H+ + Phosphatidylserine (didodecanoyl, n-C12:0) → CO2 + Phosphatidylethanolamine (didodecanoyl, n-C12:0)  (cytosol)
   Genes: WP_024994320.1

6. Diacylglycerol kinase (n-C14:0) (DAGK140)
   1,2-Diacyl-sn-glycerol (ditetradecanoyl, n-C14:0) + ATP → ADP + H+ + 1,2-ditetradecanoyl-sn-glycerol 3-phosphate  (cytosol)
   Genes: WP_024993481.1

7. CDP-diacylglycerol synthetase (n-C14:0) (DASYN140), EC 2.7.7.41
   CTP + H+ + 1,2-ditetradecanoyl-sn-glycerol 3-phosphate → CDP-1,2-ditetradecanoylglycerol + Diphosphate  (cytosol)
   Genes: WP_024993645.1

8. Phosphatidylserine syntase (n-C14:0) (PSSA140)
   CDP-1,2-ditetradecanoylglycerol + L-Serine → CMP + H+ + Phosphatidylserine (ditetradecanoyl, n-C14:0)  (cytosol)
   Genes: WP_024994319.1

9. Phosphatidylserine decarboxylase (n-C14:0) (PSD140)
   H+ + Phosphatidylserine (ditetradecanoyl, n-C14:0) → CO2 + Phosphatidylethanolamine (ditetradecanoyl, n-C14:0)  (cytosol)
   Genes: WP_024994320.1

10. Diacylglycerol kinase (n-C14:1) (DAGK141)
   1,2-Diacyl-sn-glycerol (ditetradec-7-enoyl, n-C14:1) + ATP → ADP + H+ + 1,2-ditetradec-7-enoyl-sn-glycerol 3-phosphate  (cytosol)
   Genes: WP_024993481.1

11. CDP-diacylglycerol synthetase (n-C14:1) (DASYN141), EC 2.7.7.41
   CTP + H+ + 1,2-ditetradec-7-enoyl-sn-glycerol 3-phosphate → CDP-1,2-ditetradec-7-enoylglycerol + Diphosphate  (cytosol)

12. Phosphatidylserine syntase (n-C14:1) (PSSA141)
   CDP-1,2-ditetradec-7-enoylglycerol + L-Serine → CMP + H+ + Phosphatidylserine (ditetradec-7-enoyl, n-C14:1)  (cytosol)
   Genes: WP_024994319.1

13. Phosphatidylserine decarboxylase (n-C14:1) (PSD141)
   H+ + Phosphatidylserine (ditetradec-7-enoyl, n-C14:1) → CO2 + Phosphatidylethanolamine (ditetradec-7-enoyl, n-C14:1)  (cytosol)
   Genes: WP_024994320.1

14. Diacylglycerol kinase (n-C16:0) (DAGK160), EC 2.7.1.107
   1,2-Diacyl-sn-glycerol (dihexadecanoyl, n-C16:0) + ATP → ADP + H+ + 1,2-dihexadecanoyl-sn-glycerol 3-phosphate  (cytosol)
   Genes: WP_024993481.1

15. CDP-diacylglycerol synthetase (n-C16:0) (DASYN160), EC 2.7.7.41
   CTP + H+ + 1,2-dihexadecanoyl-sn-glycerol 3-phosphate → CDP-1,2-dihexadecanoylglycerol + Diphosphate  (cytosol)
   Genes: WP_024993645.1

16. Phosphatidylserine syntase (n-C16:0) (PSSA160), EC 2.7.8.8
   CDP-1,2-dihexadecanoylglycerol + L-Serine → CMP + H+ + Phosphatidylserine (dihexadecanoyl, n-C16:0)  (cytosol)
   Genes: WP_024994319.1

17. Phosphatidylserine decarboxylase (n-C16:0) (PSD160), EC 4.1.1.65
   H+ + Phosphatidylserine (dihexadecanoyl, n-C16:0) → CO2 + Phosphatidylethanolamine (dihexadecanoyl, n-C16:0)  (cytosol)
   Genes: WP_024994320.1

18. Diacylglycerol kinase (n-C16:1) (DAGK161)
   1,2-Diacyl-sn-glycerol (dihexadec-9-enoyl, n-C16:1) + ATP → ADP + H+ + 1,2-dihexadec-9-enoyl-sn-glycerol 3-phosphate  (cytosol)
   Genes: WP_024993481.1

19. CDP-diacylglycerol synthetase (n-C16:1) (DASYN161), EC 2.7.7.41
   CTP + H+ + 1,2-dihexadec-9-enoyl-sn-glycerol 3-phosphate → CDP-1,2-dihexadec-9-enoylglycerol + Diphosphate  (cytosol)
   Genes: WP_024993645.1

20. Phosphatidylserine syntase (n-C16:1) (PSSA161), EC 2.7.8.8
   CDP-1,2-dihexadec-9-enoylglycerol + L-Serine → CMP + H+ + Phosphatidylserine (dihexadec-9-enoyl, n-C16:1)  (cytosol)
   Genes: WP_024994319.1

21. Phosphatidylserine decarboxylase (n-C16:1) (PSD161), EC 4.1.1.65
   H+ + Phosphatidylserine (dihexadec-9-enoyl, n-C16:1) → CO2 + Phosphatidylethanolamine (dihexadec-9enoyl, n-C16:1)  (cytosol)
   Genes: WP_024994320.1

22. Diacylglycerol kinase (n-C18:0) (DAGK180)
   1,2-Diacyl-sn-glycerol (dioctadecanoyl, n-C18:0) + ATP → ADP + H+ + 1,2-dioctadecanoyl-sn-glycerol 3-phosphate  (cytosol)
   Genes: WP_024993481.1

23. CDP-diacylglycerol synthetase (n-C18:0) (DASYN180), EC 2.7.7.41
   CTP + H+ + 1,2-dioctadecanoyl-sn-glycerol 3-phosphate → CDP-1,2-dioctadecanoylglycerol + Diphosphate  (cytosol)
   Genes: WP_024993645.1

24. Phosphatidylserine syntase (n-C18:0) (PSSA180), EC 2.7.8.8
   CDP-1,2-dioctadecanoylglycerol + L-Serine → CMP + H+ + Phosphatidylserine (dioctadecanoyl, n-C18:0)  (cytosol)
   Genes: WP_024994319.1

25. Phosphatidylserine decarboxylase (n-C18:0) (PSD180), EC 4.1.1.65
   H+ + Phosphatidylserine (dioctadecanoyl, n-C18:0) → CO2 + Phosphatidylethanolamine (dioctadecanoyl, n-C18:0)  (cytosol)
   Genes: WP_024994320.1

26. Diacylglycerol kinase (n-C18:1) (DAGK181)
   1,2-Diacyl-sn-glycerol (dioctadec-11-enoyl, n-C18:1) + ATP → ADP + H+ + 1,2-dioctadec-11-enoyl-sn-glycerol 3-phosphate  (cytosol)
   Genes: WP_024993481.1

27. CDP-diacylglycerol synthetase (n-C18:1) (DASYN181), EC 2.7.7.41
   CTP + H+ + 1,2-dioctadec-11-enoyl-sn-glycerol 3-phosphate → CDP-1,2-dioctadec-11-enoylglycerol + Diphosphate  (cytosol)
   Genes: WP_024993645.1

28. Phosphatidylserine syntase (n-C18:1) (PSSA181), EC 2.7.8.8
   CDP-1,2-dioctadec-11-enoylglycerol + L-Serine → CMP + H+ + Phosphatidylserine (dioctadec-11-enoyl, n-C18:1)  (cytosol)
   Genes: WP_024994319.1

29. Phosphatidylserine decarboxylase (n-C18:1) (PSD181), EC 4.1.1.65
   H+ + Phosphatidylserine (dioctadec-11-enoyl, n-C18:1) → CO2 + Phosphatidylethanolamine (dioctadec-11-enoyl, n-C18:1)  (cytosol)
   Genes: WP_024994320.1

30. Lysophospholipase L2 (2-acylglycerophosphotidate, n-C18:1) (LPLIPAL2A181)
   2-octadec-11-enoyl-sn-glycerol 3-phosphate + H2O → Glycerol 3-phosphate + 2 H+ + Octadecenoate (n-C18:1)  (cytosol)

31. Glycerol-3-phosphate acyltransferase (C12:0) (G3PAT120), EC 2.3.1.15
   Dodecanoyl-ACP (n-C12:0ACP) + Glycerol 3-phosphate → 1-dodecanoyl-sn-glycerol 3-phosphate + Acyl carrier protein  (cytosol)

32. 1-tetradecanoyl-sn-glycerol 3-phosphate O-acyltransferase (n-C12:0) (AGPAT120), EC 2.3.1.51
   1-dodecanoyl-sn-glycerol 3-phosphate + Dodecanoyl-ACP (n-C12:0ACP) → Acyl carrier protein + 1,2-didodecanoyl-sn-glycerol 3-phosphate  (cytosol)
   Genes: WP_024994064.1

33. Glycerol-3-phosphate acyltransferase (C14:0) (G3PAT140), EC 2.3.1.15
   Glycerol 3-phosphate + Myristoyl-ACP (n-C14:0ACP) → 1-tetradecanoyl-sn-glycerol 3-phosphate + Acyl carrier protein  (cytosol)

34. 1-tetradecanoyl-sn-glycerol 3-phosphate O-acyltransferase (n-C14:0) (AGPAT140), EC 2.3.1.51
   1-tetradecanoyl-sn-glycerol 3-phosphate + Myristoyl-ACP (n-C14:0ACP) → Acyl carrier protein + 1,2-ditetradecanoyl-sn-glycerol 3-phosphate  (cytosol)
   Genes: WP_024994064.1

35. Glycerol-3-phosphate acyltransferase (C14:1) (G3PAT141), EC 2.3.1.15
   Glycerol 3-phosphate + Cis-tetradec-7-enoyl-[acyl-carrier protein] (n-C14:1) → 1-tetradec-7-enoyl-sn-glycerol 3-phosphate + Acyl carrier protein  (cytosol)

36. 1-tetradec-7-enoyl-sn-glycerol 3-phosphate O-acyltransferase (n-C14:1) (AGPAT141), EC 2.3.1.51
   1-tetradec-7-enoyl-sn-glycerol 3-phosphate + Cis-tetradec-7-enoyl-[acyl-carrier protein] (n-C14:1) → Acyl carrier protein + 1,2-ditetradec-7-enoyl-sn-glycerol 3-phosphate  (cytosol)
   Genes: WP_024994064.1

37. Glycerol-3-phosphate acyltransferase (C16:0) (G3PAT160), EC 2.3.1.15
   Glycerol 3-phosphate + Palmitoyl-ACP (n-C16:0ACP) → 1-hexadecanoyl-sn-glycerol 3-phosphate + Acyl carrier protein  (cytosol)

38. 1-hexadecanoyl-sn-glycerol 3-phosphate O-acyltransferase (n-C16:0) (AGPAT160), EC 2.3.1.51
   1-hexadecanoyl-sn-glycerol 3-phosphate + Palmitoyl-ACP (n-C16:0ACP) → Acyl carrier protein + 1,2-dihexadecanoyl-sn-glycerol 3-phosphate  (cytosol)
   Genes: WP_024994064.1

39. Glycerol-3-phosphate acyltransferase (C16:1) (G3PAT161), EC 2.3.1.15
   Glycerol 3-phosphate + Cis-hexadec-9-enoyl-[acyl-carrier protein] (n-C16:1) → 1-hexadec-9-enoyl-sn-glycerol 3-phosphate + Acyl carrier protein  (cytosol)

40. 1-hexadec-7-enoyl-sn-glycerol 3-phosphate O-acyltransferase (n-C16:1) (AGPAT161), EC 2.3.1.51
   1-hexadec-9-enoyl-sn-glycerol 3-phosphate + Cis-hexadec-9-enoyl-[acyl-carrier protein] (n-C16:1) → Acyl carrier protein + 1,2-dihexadec-9-enoyl-sn-glycerol 3-phosphate  (cytosol)
   Genes: WP_024994064.1

41. Glycerol-3-phosphate acyltransferase (C18:0) (G3PAT180), EC 2.3.1.15
   Glycerol 3-phosphate + Octadecanoyl-ACP (n-C18:0ACP) → 1-octadecanoyl-sn-glycerol 3-phosphate + Acyl carrier protein  (cytosol)

42. 1-octadecanoyl-sn-glycerol 3-phosphate O-acyltransferase (n-C18:0) (AGPAT180), EC 2.3.1.51
   1-octadecanoyl-sn-glycerol 3-phosphate + Octadecanoyl-ACP (n-C18:0ACP) → Acyl carrier protein + 1,2-dioctadecanoyl-sn-glycerol 3-phosphate  (cytosol)
   Genes: WP_024994064.1

43. Glycerol-3-phosphate acyltransferase (C18:1) (G3PAT181), EC 2.3.1.15
   Glycerol 3-phosphate + Cis-octadec-11-enoyl-[acyl-carrier protein] (n-C18:1) → 1-octadec-11-enoyl-sn-glycerol 3-phosphate + Acyl carrier protein  (cytosol)

44. 1-octadec-7-enoyl-sn-glycerol 3-phosphate O-acyltransferase (n-C18:1) (AGPAT181), EC 2.3.1.51
   1-octadec-11-enoyl-sn-glycerol 3-phosphate + Cis-octadec-11-enoyl-[acyl-carrier protein] (n-C18:1) → Acyl carrier protein + 1,2-dioctadec-11-enoyl-sn-glycerol 3-phosphate  (cytosol)
   Genes: WP_024994064.1

45. 2-acyl-glycerophospho-ethanolamine acyltransferase (n-C18:1) (2AGPEAT181)
   2-Acyl-sn-glycero-3-phosphoethanolamine (n-C18:1) + ATP + Octadecenoate (n-C18:1) → AMP + Phosphatidylethanolamine (dioctadec-11-enoyl, n-C18:1) + Diphosphate  (cytosol)
   Genes: WP_024993381.1

46. 2-acyl-glycerophospho-glycerol acyltransferase (n-C18:1) (2AGPGAT181)
   2-Acyl-sn-glycero-3-phosphoglycerol (n-C18:1) + ATP + Octadecenoate (n-C18:1) → AMP + Phosphatidylglycerol (dioctadec-11-enoyl, n-C18:1) + Diphosphate  (cytosol)
   Genes: WP_024993381.1

47. Lysophospholipase L2 (2-acylglycerophosphoethanolamine, n-C12:0) (LPLIPAL2E120)
   2-Acyl-sn-glycero-3-phosphoethanolamine (n-C12:0) + H2O → Dodecanoate (n-C12:0) + Sn-Glycero-3-phosphoethanolamine + H+  (cytosol)

48. 2-acyl-glycerophospho-ethanolamine acyltransferase (n-C12:0) (2AGPEAT120)
   2-Acyl-sn-glycero-3-phosphoethanolamine (n-C12:0) + ATP + Dodecanoate (n-C12:0) → AMP + Phosphatidylethanolamine (didodecanoyl, n-C12:0) + Diphosphate  (cytosol)
   Genes: WP_024993381.1

49. 2-acyl-glycerophospho-glycerol acyltransferase (n-C12:0) (2AGPGAT120)
   2-Acyl-sn-glycero-3-phosphoglycerol (n-C12:0) + ATP + Dodecanoate (n-C12:0) → AMP + Phosphatidylglycerol (didodecanoyl, n-C12:0) + Diphosphate  (cytosol)
   Genes: WP_024993381.1

50. Glycerophosphodiester phosphodiesterase (Glycerophosphoethanolamine) (GPDDA2), EC 3.1.4.46
   Sn-Glycero-3-phosphoethanolamine + H2O → Ethanolamine + Glycerol 3-phosphate + H+  (cytosol)

51. Lysophospholipase L2 (2-acylglycerophosphoethanolamine, n-C14:0) (LPLIPAL2E140)
   2-Acyl-sn-glycero-3-phosphoethanolamine (n-C14:0) + H2O → Sn-Glycero-3-phosphoethanolamine + H+ + Tetradecanoate (n-C14:0)  (cytosol)

52. 2-acyl-glycerophospho-ethanolamine acyltransferase (n-C14:0) (2AGPEAT140)
   2-Acyl-sn-glycero-3-phosphoethanolamine (n-C14:0) + ATP + Tetradecanoate (n-C14:0) → AMP + Phosphatidylethanolamine (ditetradecanoyl, n-C14:0) + Diphosphate  (cytosol)
   Genes: WP_024993381.1

53. 2-acyl-glycerophospho-glycerol acyltransferase (n-C14:0) (2AGPGAT140)
   2-Acyl-sn-glycero-3-phosphoglycerol (n-C14:0) + ATP + Tetradecanoate (n-C14:0) → AMP + Phosphatidylglycerol (ditetradecanoyl, n-C14:0) + Diphosphate  (cytosol)
   Genes: WP_024993381.1

54. Lysophospholipase L2 (2-acylglycerophosphoethanolamine, n-C14:1) (LPLIPAL2E141)
   2-Acyl-sn-glycero-3-phosphoethanolamine (n-C14:1) + H2O → Sn-Glycero-3-phosphoethanolamine + H+ + Tetradecenoate (n-C14:1)  (cytosol)

55. 2-acyl-glycerophospho-glycerol acyltransferase (n-C14:1) (2AGPGAT141)
   2-Acyl-sn-glycero-3-phosphoglycerol (n-C14:1) + ATP + Tetradecenoate (n-C14:1) → AMP + Phosphatidylglycerol (ditetradec-7-enoyl, n-C14:1) + Diphosphate  (cytosol)
   Genes: WP_024993381.1

56. Lysophospholipase L2 (2-acylglycerophosphoethanolamine, n-C16:0) (LPLIPAL2E160), EC 3.1.1.5
   2-Acyl-sn-glycero-3-phosphoethanolamine (n-C16:0) + H2O → Sn-Glycero-3-phosphoethanolamine + H+ + Hexadecanoate (n-C16:0)  (cytosol)

57. 2-acyl-glycerophospho-ethanolamine acyltransferase (n-C16:0) (2AGPEAT160), EC 2.3.1.40
   2-Acyl-sn-glycero-3-phosphoethanolamine (n-C16:0) + ATP + Hexadecanoate (n-C16:0) → AMP + Phosphatidylethanolamine (dihexadecanoyl, n-C16:0) + Diphosphate  (cytosol)
   Genes: WP_024993381.1

58. 2-acyl-glycerophospho-glycerol acyltransferase (n-C16:0) (2AGPGAT160)
   2-Acyl-sn-glycero-3-phosphoglycerol (n-C16:0) + ATP + Hexadecanoate (n-C16:0) → AMP + Phosphatidylglycerol (dihexadecanoyl, n-C16:0) + Diphosphate  (cytosol)
   Genes: WP_024993381.1

59. Lysophospholipase L2 (2-acylglycerophosphoethanolamine, n-C18:0) (LPLIPAL2E180), EC 3.1.1.5
   2-Acyl-sn-glycero-3-phosphoethanolamine (n-C18:0) + H2O → Sn-Glycero-3-phosphoethanolamine + H+ + Octadecanoate (n-C18:0)  (cytosol)

60. 2-acyl-glycerophospho-ethanolamine acyltransferase (n-C18:0) (2AGPEAT180), EC 2.3.1.40
   2-Acyl-sn-glycero-3-phosphoethanolamine (n-C18:0) + ATP + Octadecanoate (n-C18:0) → AMP + Phosphatidylethanolamine (dioctadecanoyl, n-C18:0) + Diphosphate  (cytosol)
   Genes: WP_024993381.1

61. 2-acyl-glycerophospho-glycerol acyltransferase (n-C18:0) (2AGPGAT180)
   2-Acyl-sn-glycero-3-phosphoglycerol (n-C18:0) + ATP + Octadecanoate (n-C18:0) → AMP + Phosphatidylglycerol (dioctadecanoyl, n-C18:0) + Diphosphate  (cytosol)
   Genes: WP_024993381.1

62. Phosphatidate phosphatase (periplasmic, n-C12:0) (PAPA120pp)
   H2O + 1,2-didodecanoyl-sn-glycerol 3-phosphate → 1,2-Diacyl-sn-glycerol (didodecanoyl, n-C12:0) + Phosphate  (periplasm)

63. Phosphatidate phosphatase (periplasmic, n-C14:0) (PAPA140pp)
   H2O + 1,2-ditetradecanoyl-sn-glycerol 3-phosphate → 1,2-Diacyl-sn-glycerol (ditetradecanoyl, n-C14:0) + Phosphate  (periplasm)

64. Phosphatidate phosphatase (periplasmic, n-C14:1) (PAPA141pp)
   H2O + 1,2-ditetradec-7-enoyl-sn-glycerol 3-phosphate → 1,2-Diacyl-sn-glycerol (ditetradec-7-enoyl, n-C14:1) + Phosphate  (periplasm)

65. Phosphatidate phosphatase (periplasmic, n-C16:0) (PAPA160pp), EC 3.1.3.4
   H2O + 1,2-dihexadecanoyl-sn-glycerol 3-phosphate → 1,2-Diacyl-sn-glycerol (dihexadecanoyl, n-C16:0) + Phosphate  (periplasm)

66. Phosphatidate phosphatase (periplasmic, n-C16:1) (PAPA161pp)
   H2O + 1,2-dihexadec-9-enoyl-sn-glycerol 3-phosphate → 1,2-Diacyl-sn-glycerol (dihexadec-9-enoyl, n-C16:1) + Phosphate  (periplasm)

67. Phosphatidate phosphatase (periplasmic, n-C18:0) (PAPA180pp)
   H2O + 1,2-dioctadecanoyl-sn-glycerol 3-phosphate → 1,2-Diacyl-sn-glycerol (dioctadecanoyl, n-C18:0) + Phosphate  (periplasm)

68. Phosphatidate phosphatase (periplasmic, n-C18:1) (PAPA181pp)
   H2O + 1,2-dioctadec-11-enoyl-sn-glycerol 3-phosphate → 1,2-Diacyl-sn-glycerol (dioctadec-11-enoyl, n-C18:1) + Phosphate  (periplasm)

69. Phospholipase A1 (phosphatidate, n-C18:1) (periplasm) (PLIPA1A181pp)
   H2O + 1,2-dioctadec-11-enoyl-sn-glycerol 3-phosphate → 2-octadec-11-enoyl-sn-glycerol 3-phosphate + Octadecenoate (n-C18:1)  (periplasm)

70. Phospholipase A1 (phosphatidylethanolamine, n-C12:0) (periplasm) (PLIPA1E120pp)
   H2O + Phosphatidylethanolamine (didodecanoyl, n-C12:0) → 2-Acyl-sn-glycero-3-phosphoethanolamine (n-C12:0) + Dodecanoate (n-C12:0) + H+  (periplasm)

71. Phospholipase A1 (phosphatidylethanolamine, n-C14:0) (periplasm) (PLIPA1E140pp)
   H2O + Phosphatidylethanolamine (ditetradecanoyl, n-C14:0) → 2-Acyl-sn-glycero-3-phosphoethanolamine (n-C14:0) + H+ + Tetradecanoate (n-C14:0)  (periplasm)

72. Phospholipase A1 (phosphatidylethanolamine, n-C14:1) (periplasm) (PLIPA1E141pp)
   H2O + Phosphatidylethanolamine (ditetradec-7-enoyl, n-C14:1) → 2-Acyl-sn-glycero-3-phosphoethanolamine (n-C14:1) + H+ + Tetradecenoate (n-C14:1)  (periplasm)

73. Phospholipase A1 (phosphatidylethanolamine, n-C16:0) (periplasm) (PLIPA1E160pp), EC 3.1.1.32
   H2O + Phosphatidylethanolamine (dihexadecanoyl, n-C16:0) → 2-Acyl-sn-glycero-3-phosphoethanolamine (n-C16:0) + H+ + Hexadecanoate (n-C16:0)  (periplasm)

74. Phospholipase A1 (phosphatidylethanolamine, n-C18:0) (periplasm) (PLIPA1E180pp), EC 3.1.1.32
   H2O + Phosphatidylethanolamine (dioctadecanoyl, n-C18:0) → 2-Acyl-sn-glycero-3-phosphoethanolamine (n-C18:0) + H+ + Octadecanoate (n-C18:0)  (periplasm)

75. Phospholipase A1 (phosphatidylethanolamine, n-C18:1) (periplasm) (PLIPA1E181pp)
   H2O + Phosphatidylethanolamine (dioctadec-11-enoyl, n-C18:1) → 2-Acyl-sn-glycero-3-phosphoethanolamine (n-C18:1) + H+ + Octadecenoate (n-C18:1)  (periplasm)

76. Phospholipase A1 (phosphatidylglycerol, n-C12:0) (periplasm) (PLIPA1G120pp)
   H2O + Phosphatidylglycerol (didodecanoyl, n-C12:0) → 2-Acyl-sn-glycero-3-phosphoglycerol (n-C12:0) + Dodecanoate (n-C12:0) + H+  (periplasm)

77. Phospholipase A1 (phosphatidylglycerol, n-C14:0) (periplasm) (PLIPA1G140pp)
   H2O + Phosphatidylglycerol (ditetradecanoyl, n-C14:0) → 2-Acyl-sn-glycero-3-phosphoglycerol (n-C14:0) + H+ + Tetradecanoate (n-C14:0)  (periplasm)

78. Phospholipase A1 (phosphatidylglycerol, n-C14:1) (periplasm) (PLIPA1G141pp)
   H2O + Phosphatidylglycerol (ditetradec-7-enoyl, n-C14:1) → 2-Acyl-sn-glycero-3-phosphoglycerol (n-C14:1) + H+ + Tetradecenoate (n-C14:1)  (periplasm)

79. Phospholipase A1 (phosphatidylglycerol, n-C16:0) (periplasm) (PLIPA1G160pp)
   H2O + Phosphatidylglycerol (dihexadecanoyl, n-C16:0) → 2-Acyl-sn-glycero-3-phosphoglycerol (n-C16:0) + H+ + Hexadecanoate (n-C16:0)  (periplasm)

80. Phospholipase A1 (phosphatidylglycerol, n-C16:1) (periplasm) (PLIPA1G161pp)
   H2O + Phosphatidylglycerol (dihexadec-9-enoyl, n-C16:1) → 2-Acyl-sn-glycero-3-phosphoglycerol (n-C16:1) + H+ + Hexadecenoate (n-C16:1)  (periplasm)

81. Phospholipase A1 (phosphatidylglycerol, n-C18:0) (periplasm) (PLIPA1G180pp)
   H2O + Phosphatidylglycerol (dioctadecanoyl, n-C18:0) → 2-Acyl-sn-glycero-3-phosphoglycerol (n-C18:0) + H+ + Octadecanoate (n-C18:0)  (periplasm)

82. Phospholipase A1 (phosphatidylglycerol, n-C18:1) (periplasm) (PLIPA1G181pp)
   H2O + Phosphatidylglycerol (dioctadec-11-enoyl, n-C18:1) → 2-Acyl-sn-glycero-3-phosphoglycerol (n-C18:1) + H+ + Octadecenoate (n-C18:1)  (periplasm)

83. Phospholipase A2 (phosphatidate, n-C14:1) (periplasm) (PLIPA2A141pp), EC 3.1.1.4
   H2O + 1,2-ditetradec-7-enoyl-sn-glycerol 3-phosphate → 1-tetradec-7-enoyl-sn-glycerol 3-phosphate + H+ + Tetradecenoate (n-C14:1)  (periplasm)

84. Lysophospholipase L1 (2-acylglycerophosphotidate, n-C14:1) (periplasm) (LPLIPAL1A141pp), EC 3.1.1.5
   1-tetradec-7-enoyl-sn-glycerol 3-phosphate + H2O → Glycerol 3-phosphate + H+ + Tetradecenoate (n-C14:1)  (periplasm)

85. Phospholipase A2 (phosphatidylethanolamine, n-C16:1) (periplasm) (PLIPA2E161pp)
   H2O + Phosphatidylethanolamine (dihexadec-9enoyl, n-C16:1) → 1-Acyl-sn-glycero-3-phosphoethanolamine (n-C16:1) + H+ + Hexadecenoate (n-C16:1)  (periplasm)

86. Lysophospholipase L1 (2-acylglycerophosphoethanolamine, n-C16:1) (periplasm) (LPLIPAL1E161pp)
   1-Acyl-sn-glycero-3-phosphoethanolamine (n-C16:1) + H2O → Sn-Glycero-3-phosphoethanolamine + H+ + Hexadecenoate (n-C16:1)  (periplasm)

Genes: WP_024993381.1, WP_024994064.1, WP_024993481.1, WP_024993645.1, WP_024994320.1, WP_024994319.1